L-homocysteine biosynthesis in Halopenitus malekzadehii

Class: Amino-acid biosynthesis. Proteins placed by automatic annotation (unreviewed entries).

Sub-pathway: L-homocysteine from S-adenosyl-L-homocysteine
Step 1 of 1: adenosylhomocysteinase (EC 3.13.2.1). Genes: ahcY (SAMN05192561_10130, A0A1H6HR30)
  S-adenosyl-L-homocysteine + H2O = L-homocysteine + adenosine [RHEA:21708]
